ectoine biosynthesis

Organism: Solanum tuberosum
Source: PotatoCyc_SGN Gramene table (computationally predicted pathway/genome database)
The source copy stores no step order; order and directions below are inferred from shared metabolites.

Identifier: P101-PWY
Pathway class: Amide, Amidine, Amine, and Polyamine Biosynthesis
Expected taxonomic range: Bacteria

Reaction steps:
1. L-aspartate + ATP => L-aspartyl-4-phosphate + ADP (EC 2.7.2.4; ASPARTATEKIN-RXN)
   enzyme: ASPARTATE KINASE, encoded by SGNU273671
2. L-aspartyl-4-phosphate + NADPH + H+ <=> L-aspartate 4-semialdehyde + phosphate + NADP+ (EC 1.2.1.11; ASPARTATE-SEMIALDEHYDE-DEHYDROGENASE-RXN)
   enzyme: ASPARTATE-SEMIALDEHYDE DEHYDROGENASE, encoded by SGNU278458
3. L-aspartate 4-semialdehyde + L-glutamate <=> L-2,4-diaminobutanoate + 2-oxoglutarate (EC 2.6.1.76; R101-RXN)
   no enzyme is linked to this step in the database
4. L-2,4-diaminobutanoate + acetyl-CoA <=> H+ + (2S)-4-acetamido-2-aminobutanoate + coenzyme A (EC 2.3.1.178; R102-RXN)
   no enzyme is linked to this step in the database
5. (2S)-4-acetamido-2-aminobutanoate <=> ectoine + H2O (EC 4.2.1.108; R103-RXN)
   no enzyme is linked to this step in the database

Genes (2): SGNU273671, SGNU278458
